Pathway: Basal transcription factors - Loxodonta africana (African savanna elephant)
KEGG pathway lav03022
Organism: Loxodonta africana (African savanna elephant) (Eukaryotes > Animals > Mammals > Proboscidea)
The steps and any description are KEGG's general ones. This genome's genes are matched to them by orthology.
Class: Genetic Information Processing > Transcription

Genes:
CDK7 (100655537): cyclin-dependent kinase 7 isoform X1 [K02202; EC 2.7.11.22, 2.7.11.23]
TBPL2 (100665593): TATA box-binding protein-like protein 2 [K03120]
TBPL1 (100668871): TATA box-binding protein-like protein 1 [K03120]
TBP (100676280): TATA-box-binding protein [K03120]
100666482: general transcription factor II-I isoform X1 [K03121]
GTF2A1 (100656487): transcription initiation factor TFIIA large subunit [K03122]
GTF2A1L (100675970): transcription initiation factor TFIIA large subunit [K03122]
GTF2A2 (100666112): transcription initiation factor TFIIA small subunit [K03123]
GTF2B (100676323): transcription initiation factor TFIIB [K03124]
TAF1 (100666545): transcription initiation factor TFIID subunit 1 [K03125; EC 2.3.1.48, 2.7.11.1]
TAF12 (100659840): transcription initiation factor TFIID subunit 12 isoform X2 [K03126]
TAF13 (100665682): transcription initiation factor TFIID subunit 13 [K03127]
TAF2 (100660089): transcription initiation factor TFIID subunit 2 [K03128]
TAF4 (100653802): LOW QUALITY PROTEIN: transcription initiation factor TFIID subunit 4 [K03129]
TAF4B (100677252): transcription initiation factor TFIID subunit 4B isoform X1 [K03129]
TAF5 (100660380): transcription initiation factor TFIID subunit 5 [K03130]
TAF5L (100662301): LOW QUALITY PROTEIN: TAF5-like RNA polymerase II p300/CBP-associated factor-associated factor 65 kDa subunit 5L [K03130]
TAF6 (100663481): transcription initiation factor TFIID subunit 6 [K03131]
TAF6L (100675515): LOW QUALITY PROTEIN: TAF6-like RNA polymerase II p300/CBP-associated factor-associated factor 65 kDa subunit 6L [K03131]
TAF7L (100655508): transcription initiation factor TFIID subunit 7-like [K03132]
TAF7 (100660061): transcription initiation factor TFIID subunit 7 [K03132]
TAF9B (100656793): transcription initiation factor TFIID subunit 9B isoform X2 [K03133]
TAF10 (100663898): transcription initiation factor TFIID subunit 10 [K03134]
TAF11 (100657298): transcription initiation factor TFIID subunit 11 [K03135]
GTF2E1 (100674244): transcription initiation factor TFIIE subunit alpha [K03136]
GTF2E2 (100669858): transcription initiation factor TFIIE subunit beta [K03137]
GTF2F1 (100659482): transcription initiation factor TFIIF subunit alpha [K03138]
100664887: transcription initiation factor TFIIF subunit alpha [K03138]
GTF2F2 (100664948): transcription initiation factor TFIIF subunit beta [K03139; EC 5.6.2.-]
GTF2H1 (100669198): general transcription factor IIH subunit 1 isoform X1 [K03141]
GTF2H2 (100657525): general transcription factor IIH subunit 2 isoform X3 [K03142]
GTF2H3 (100671793): general transcription factor IIH subunit 3 isoform X4 [K03143]
GTF2H4 (100663281): general transcription factor IIH subunit 4 [K03144]
CCNH (100655150): cyclin-H [K06634]
MNAT1 (100673661): CDK-activating kinase assembly factor MAT1 [K10842]
ERCC3 (100675683): TFIIH basal transcription factor complex helicase XPB subunit isoform X1 [K10843; EC 5.6.2.4]
ERCC2 (100673353): TFIIH basal transcription factor complex helicase XPD subunit [K10844; EC 5.6.2.3]
GTF2H5 (100660907): general transcription factor IIH subunit 5 [K10845]
TAF9 (100656677): transcription initiation factor TFIID subunit 9 [K14535]
TAF8 (100664036): transcription initiation factor TFIID subunit 8 [K14649]
TAF3 (100655444): transcription initiation factor TFIID subunit 3 [K14650]
TAF15 (100654329): transcription initiation factor TFIID subunit 15 [K14651]
